D-alanine biosynthesis in Parahaliea aestuarii

Class: Amino-acid biosynthesis. Proteins placed by automatic annotation (unreviewed entries).

Sub-pathway: D-alanine from L-alanine
Step 1 of 1: alanine racemase (EC 5.1.1.1). Genes: alr (FVW59_10095, A0A5C8ZUS6)
  L-alanine = D-alanine [RHEA:20249]
